A KEGG organism pathway
Organism: Manis javanica (Malayan pangolin) (Eukaryotes > Animals > Mammals > Pholidota)
Projected from a reference pathway through KEGG orthologs, so not all of it need apply to this organism.

## Reaction sequence 1 (genes listed for only part of it)
1) D-Glucose 1-phosphate => UDP-glucose. UTP + D-Glucose 1-phosphate <=> Diphosphate + UDP-glucose (R00289, EC 2.7.7.9). Catalysed by UTP--glucose-1-phosphate uridylyltransferase: UGP2 (108405703).
2) UDP-glucose => Amylose. UDP-glucose + Amylose <=> UDP + Amylose (R00292, EC 2.4.1.11). Catalysed by glycogen synthase: GYS2 (108398366), GYS1 (108400311), 118970117; glycogenin: GYG1 (108388597), GYG2 (108402571).
3) From the substrate of step 1: D-Glucose 1-phosphate => ADP-glucose. Reaction R00948. No gene is listed for this step.
4) ADP-glucose => Amylose. Reaction R02421. No gene is listed for this step.
5) Amylose <=> Starch (R02110, EC 2.4.1.18). Catalysed by 1,4-alpha-glucan branching enzyme: GBE1 (108396826).

## Reaction sequence 2
1) Starch => D-Glucose 1-phosphate. Starch + Orthophosphate <=> Amylose + D-Glucose 1-phosphate (R02111, EC 2.4.1.1). Catalysed by glycogen phosphorylase: PYGM (108396372), PYGB (108396608), PYGL (108402376); glycogen debranching enzyme: AGL (108388161).
2) D-Glucose 1-phosphate <=> D-Glucose 6-phosphate (R08639, EC 5.4.2.2). Catalysed by phosphoglucomutase: PGM1 (108389943).

## Further reactions
D-Glucose => D-Glucose 6-phosphate. ATP + D-Glucose <=> ADP + D-Glucose 6-phosphate (R00299, EC 2.7.1.1, 2.7.1.2). Catalysed by hexokinase: HKDC1 (108388525), HK2 (108389977), HK1 (108395133), HK3 (108402203); glucokinase: GCK (108394025).
D-Glucose 6-phosphate => D-Glucose. D-Glucose 6-phosphate + H2O <=> D-Glucose + Orthophosphate (R00303, EC 3.1.3.9). Catalysed by glucose-6-phosphatase: G6PC1 (108394606), G6PC2 (108397568), G6PC3 (108410004).
alpha,alpha-Trehalose => D-Glucose. alpha,alpha-Trehalose + H2O <=> 2 D-Glucose (R00010, EC 3.2.1.28). Catalysed by alpha,alpha-trehalase: TREH (108384998).
D-Glucose 6-phosphate <=> D-Fructose 6-phosphate (R00771, EC 5.3.1.9). Catalysed by glucose-6-phosphate isomerase: GPI (108402432).
D-Glucose 1-phosphate => alpha-D-Glucose 1,6-bisphosphate. 3-Phospho-D-glyceroyl phosphate + D-Glucose 1-phosphate <=> 3-Phospho-D-glycerate + alpha-D-Glucose 1,6-bisphosphate (R01660, EC 2.7.1.106). Catalysed by glucose-1,6-bisphosphate synthase: PGM2L1 (108404772).
Cellobiose => D-Glucose. Cellobiose + H2O <=> 2 D-Glucose (R00306, EC 3.2.1.21). Catalysed by beta-glucosidase: 108389137.
Cellodextrin => Cellobiose + D-Glucose. Cellodextrin + (n-2) H2O <=> (n-2) D-Glucose + Cellobiose (R02887, EC 3.2.1.21). Catalysed by beta-glucosidase: 108389137.
Starch => D-Glucose. Starch + H2O <=> D-Glucose + Starch (R01790, EC 3.2.1.3). Catalysed by maltase-glucoamylase: 108399286, 108399287.
Starch <=> Dextrin + Maltose (R02112, EC 3.2.1.1). Catalysed by alpha-amylase: 108405476.
Maltose => D-Glucose. Maltose + H2O <=> 2 D-Glucose (R00028, EC 3.2.1.20). Catalysed by maltase-glucoamylase: 108399286, 108399287; lysosomal alpha-glucosidase: GAA (108387035); neutral alpha-glucosidase C: GANC (108402525).
Dextrin => D-Glucose. Dextrin + H2O <=> D-Glucose + Dextrin (R01791, EC 3.2.1.10, 3.2.1.3). Catalysed by sucrase-isomaltase: SI (108395638); maltase-glucoamylase: 108399286, 108399287.
Maltodextrin => Maltose. Maltodextrin + H2O <=> Maltose (R11262, EC 3.2.1.1). Catalysed by alpha-amylase: 108405476.
UDP-glucose => D-Glucose 1-phosphate. UDP-glucose + H2O <=> UMP + D-Glucose 1-phosphate (R00287, EC 3.6.1.9). Catalysed by ectonucleotide pyrophosphatase/phosphodiesterase family member 1/3: ENPP1 (108398571), ENPP3 (108408882).
Sucrose => D-Glucose + D-Fructose. Sucrose + H2O <=> D-Fructose + D-Glucose (R00801, EC 3.2.1.10, 3.2.1.20, 3.2.1.48). Catalysed by sucrase-isomaltase: SI; maltase-glucoamylase: 108399286, 108399287; lysosomal alpha-glucosidase: GAA; neutral alpha-glucosidase C: GANC.
D-Fructose => D-Fructose 6-phosphate. ATP + D-Fructose <=> ADP + D-Fructose 6-phosphate (R00760, EC 2.7.1.1). Catalysed by hexokinase: HKDC1, HK2, HK1, HK3.
Isomaltose => D-Glucose. Isomaltose + H2O <=> alpha-D-Glucose + D-Glucose (R01718, EC 3.2.1.10). Catalysed by sucrase-isomaltase: SI.
beta-D-Glucoside => D-Glucose. beta-D-Glucoside + H2O <=> D-Glucose + ROH (R03527, EC 3.2.1.21). Catalysed by beta-glucosidase: 108389137.

## Other genes on the map
PGM2 (108387604): phosphopentomutase [K15779; EC 5.4.2.2, 5.4.2.7]
108407884: LOW QUALITY PROTEIN: phosphoglucomutase-2-like [K15779; EC 5.4.2.2, 5.4.2.7]

This pathway is Starch and sucrose metabolism - Manis javanica (Malayan pangolin).
KEGG pathway mjv00500
Class: Metabolism > Carbohydrate metabolism

## Modules complete in this genome
Glycogen degradation, glycogen => glucose-6P (M00855)
Glycogen biosynthesis, glucose-1P => glycogen/starch (M00854)
